L-valine degradation in Umezawaea tangerina

Class: Amino-acid degradation. Proteins placed by automatic annotation (unreviewed entries).

Member: 3-hydroxyisobutyrate dehydrogenase (EC 1.1.1.31). Genes: CLV43_10769 (A0A2T0T1E1)
  3-hydroxy-2-methylpropanoate + NAD(+) = 2-methyl-3-oxopropanoate + NADH + H(+) [RHEA:17681]
